Glutathione biosynthesis in Algoriella xinjiangensis

Class: Sulfur metabolism. Proteins placed by automatic annotation (unreviewed entries).

Sub-pathway: glutathione from L-cysteine and L-glutamate
Step 2 of 2: glutathione synthase (EC 6.3.2.3). Genes: gshB (SAMN05421738_11827, A0A1I5AR81)
  gamma-L-glutamyl-L-cysteine + glycine + ATP = glutathione + ADP + phosphate + H(+) [RHEA:13557]
